Multi-process regulation > Programmed Cell Death (PCD) system
Cucumis sativus, MapMan bin assignment (MapMan store resource 536)

Identifier: 27.2
Parent bin: Multi-process regulation
Child terms with annotated genes: Multi-process regulation > Programmed Cell Death (PCD) system > regulatory protein (LSD/LOL) (4); Multi-process regulation > Programmed Cell Death (PCD) system > regulatory protein (NSL1) (1); Multi-process regulation > Programmed Cell Death (PCD) system > vacuole-mediated cell death (10); Multi-process regulation > Programmed Cell Death (PCD) system > co-regulatory protein (GILP) (1); Multi-process regulation > Programmed Cell Death (PCD) system > suppressor (BI-1) (2); Multi-process regulation > Programmed Cell Death (PCD) system > suppressor (BON) (2); Multi-process regulation > Programmed Cell Death (PCD) system > co-suppressor (BAP) (4); Multi-process regulation > Programmed Cell Death (PCD) system > regulatory protein (PDCD5) (1); Multi-process regulation > Programmed Cell Death (PCD) system > CPR5-CKI signalling pathway (3); Multi-process regulation > Programmed Cell Death (PCD) system > regulatory protein (ILP) (2); Multi-process regulation > Programmed Cell Death (PCD) system > regulatory protein (CAD1) (2)

Multi-process regulation > Programmed Cell Death (PCD) system > regulatory protein (LSD/LOL) (4):
- csav3_6g052700
- csav3_1g012280
- csav3_3g049320
- csav3_3g001860

Multi-process regulation > Programmed Cell Death (PCD) system > regulatory protein (NSL1) (1):
csav3_1g012540

Multi-process regulation > Programmed Cell Death (PCD) system > vacuole-mediated cell death (10):
csav3_3g010540, csav3_4g037590, csav3_5g003910, csav3_4g004430, csav3_2g025690, csav3_6g012630, csav3_7g006570, csav3_7g002070, csav3_3g010530, csav3_4g028990

Multi-process regulation > Programmed Cell Death (PCD) system > co-regulatory protein (GILP) (1):
csav3_6g007860

Multi-process regulation > Programmed Cell Death (PCD) system > suppressor (BI-1) (2):
csav3_3g049850, csav3_3g049840

Multi-process regulation > Programmed Cell Death (PCD) system > suppressor (BON) (2):
csav3_2g009220 csav3_3g007070

Multi-process regulation > Programmed Cell Death (PCD) system > co-suppressor (BAP) (4):
csav3_3g009190, csav3_3g009180, csav3_3g009160, csav3_4g029460

Multi-process regulation > Programmed Cell Death (PCD) system > regulatory protein (PDCD5) (1):
- csav3_6g051470

Multi-process regulation > Programmed Cell Death (PCD) system > CPR5-CKI signalling pathway (3):
- csav3_2g032750
- csav3_5g035790
- csav3_6g045960

Multi-process regulation > Programmed Cell Death (PCD) system > regulatory protein (ILP) (2):
csav3_1g036830, csav3_1g006430

Multi-process regulation > Programmed Cell Death (PCD) system > regulatory protein (CAD1) (2):
csav3_4g027140, csav3_6g051170
